# Cell cycle organisation > DNA replication > preinitiation > DNA topoisomerase (TOP1)

Organism: Olea europaea
Source: MapMan bin assignment (PLAZA 5.0)

Genes assigned to this bin (2):
- Oeu013109.1
- Oeu054314.1

Identifier: 13.2.1.5
Parent bin: Cell cycle organisation > DNA replication > preinitiation
